Organism: Methylotuvimicrobium buryatense. Proteins placed by automatic annotation (unreviewed entries).

Other members. Genes: treZ (EQU24_12445, A0A4P9UQY1)

Pathway: trehalose biosynthesis (glycan biosynthesis) in Methylotuvimicrobium buryatense.
